KBase model GCF_001488575.1: Peptidoglycan biosynthesis
Organism: Halobacterium hubeiense
5 reactions and 1 gene.
The model file names no subsystems; reactions are grouped by the subsystem or pathway that their identifiers have in BiGG, VMH, KEGG or MetaCyc, so a group may be only a fragment of its pathway.

1. Undecaprenyl-diphospho-N-acetylmuramoyl-(N-acetylglucosamine)-L-alanyl-gamma-D-glutamyl-L-lysyl-D-alanyl-D-alanine:ammonia ligase (ADP-forming), EC 6.3.5.-
   ATP + NH3 + Undecaprenyl-diphospho-N-acetylmuramoyl-(N-acetylglucosamine)-L-alanyl-gamma-D-glutamyl-L-lysyl-D-alanyl-D-alanine => ADP + Phosphate + H+ + Undecaprenyl-diphospho-N-acetylmuramoyl-(N-acetylglucosamine)-L-alanyl-D-isoglutaminyl-L-lysyl-D-alanyl-D-alanine  (cytosol)
   Genes: glnA [HHUB_RS11420]

2. Undecaprenyl-diphosphate phosphohydrolase, EC 3.6.1.27
   H2O + Bactoprenyl diphosphate => Phosphate + 2 H+ + Undecaprenylphosphate  (cytosol)

3. UDP-N-acetylmuramoyl-L-alanyl-gamma-D-glutamyl-meso-2,6-diaminopimeloyl-D-alanyl-D-alanine:undecaprenyl-phosphate phospho-N-acetylmuramoyl-pentapeptide-transferase, EC 2.7.8.13
   Undecaprenylphosphate + UDP-N-acetylmuramoyl-L-alanyl-D-glutamyl-6-carboxy-L-lysyl-D-alanyl- D-alanine => UMP + Undecaprenyl-diphospho-N-acetylmuramoyl-L-alanyl-D-glutamyl-meso-2-6-diaminopimeloyl-D-alanyl-D-alanine  (cytosol)

4. UDP-N-acetyl-D-glucosamine:undecaprenyl-diphospho-N-acetylmuramoyl-L-alanyl-gamma-D-glutamyl-meso-2,6-diaminopimeloyl-D-alanyl-D-alanine 4-beta-N-acetylglucosaminlytransferase, EC 2.4.1.227
   UDP-N-acetylglucosamine + Undecaprenyl-diphospho-N-acetylmuramoyl-L-alanyl-D-glutamyl-meso-2-6-diaminopimeloyl-D-alanyl-D-alanine => UDP + Undecaprenyl-diphospho-N-acetylmuramoyl--N-acetylglucosamine-L-ala-D-glu-meso-2-6-diaminopimeloyl-D-ala-D-ala  (cytosol)

5. Undecaprenyl-diphospho-N-acetylmuramoyl-(N-acetylglucosamine)-, EC 6.3.1.2
   ATP + NH3 + Undecaprenyl-diphospho-N-acetylmuramoyl--N-acetylglucosamine-L-ala-D-glu-meso-2-6-diaminopimeloyl-D-ala-D-ala => ADP + Phosphate + H+ + Undecaprenyl-diphospho-N-acetylmuramoyl-(N-acetylglucosamine)-L-alanyl-D-glutaminyl-meso-2,6-diaminopimeloyl-D-alanyl-D-alanine  (cytosol)
   Genes: glnA [HHUB_RS11420]